Pathway: Glycine, serine and threonine metabolism - Sellimonas caecigallum
KEGG pathway scag00260
Organism: Sellimonas caecigallum (Prokaryotes > Bacteria > Clostridia > Sellimonas)
Genes are placed on KEGG's reference pathway by orthology. The organism may not use every step.
Only part of this genome's gene assignments is listed here.
Class: Metabolism > Amino acid metabolism

Serine is derived from 3-phospho-D-glycerate, an intermediate of glycolysis, and glycine is derived from serine. Threonine is an essential amino acid, which animals cannot synthesize. In bacteria and plants, threonine is derived from aspartate.

Threonine biosynthesis, aspartate => homoserine => threonine (module M00018, partly present)
1) L-Aspartate => 4-Phospho-L-aspartate. ATP + L-Aspartate <=> ADP + 4-Phospho-L-aspartate (R00480, EC 2.7.2.4). Catalysed by aspartate kinase: ACI3DM_12695.
2) 4-Phospho-L-aspartate => L-Aspartate 4-semialdehyde. L-Aspartate 4-semialdehyde + Orthophosphate + NADP+ <=> 4-Phospho-L-aspartate + NADPH + H+ (R02291, EC 1.2.1.11). Catalysed by aspartate-semialdehyde dehydrogenase: asd (ACI3DM_11350).
3) L-Aspartate 4-semialdehyde <=> L-Homoserine. Reaction R01773 or R01775.
4) L-Homoserine => O-Phospho-L-homoserine. Reaction R01771.
5) O-Phospho-L-homoserine => L-Threonine. O-Phospho-L-homoserine + H2O <=> L-Threonine + Orthophosphate (R01466, EC 4.2.3.1). Catalysed by threonine synthase: thrC (ACI3DM_09910).

Serine biosynthesis, glycerate-3P => serine (module M00020, partly present)
1) 3-Phospho-D-glycerate <=> 3-Phosphonooxypyruvate. 3-Phospho-D-glycerate + NAD+ <=> 3-Phosphonooxypyruvate + NADH + H+ (R01513, EC 1.1.1.95). Catalysed by D-3-phosphoglycerate dehydrogenase / 2-oxoglutarate reductase: ACI3DM_01055.
2) 3-Phosphonooxypyruvate <=> O-Phospho-L-serine. O-Phospho-L-serine + 2-Oxoglutarate <=> 3-Phosphonooxypyruvate + L-Glutamate (R04173, EC 2.6.1.52). Catalysed by phosphoserine aminotransferase: serC (ACI3DM_01060).
3) O-Phospho-L-serine => L-Serine. Reaction R00582.

Further reactions
Glycine <=> L-Serine. 5,10-Methylenetetrahydrofolate + Glycine + H2O <=> Tetrahydrofolate + L-Serine (R00945, EC 2.1.2.1). Catalysed by glycine hydroxymethyltransferase: glyA (ACI3DM_01195).
L-Serine => Pyruvate. L-Serine <=> Pyruvate + Ammonia (R00220, EC 4.3.1.17, 4.3.1.19). Catalysed by L-serine dehydratase: sdaAA (ACI3DM_03645), sdaAB (ACI3DM_03650); threonine dehydratase: ilvA (ACI3DM_11705).
Glycine <=> L-2-Amino-3-oxobutanoic acid. Acetyl-CoA + Glycine <=> CoA + L-2-Amino-3-oxobutanoic acid (R00371, EC 2.3.1.29). Catalysed by glycine C-acetyltransferase: ACI3DM_09990.
L-Threonine => 2-Oxobutanoate. L-Threonine <=> 2-Oxobutanoate + Ammonia (R00996, EC 4.3.1.19). Catalysed by threonine dehydratase: ilvA.
L-Threonine => L-2-Amino-3-oxobutanoic acid. L-Threonine + NAD+ <=> L-2-Amino-3-oxobutanoic acid + NADH + H+ (R01465, EC 1.1.1.103). Catalysed by threonine 3-dehydrogenase: tdh (ACI3DM_09985).
2-Phospho-D-glycerate <=> 3-Phospho-D-glycerate (R01518, EC 5.4.2.12). Catalysed by 2,3-bisphosphoglycerate-independent phosphoglycerate mutase: gpmI (ACI3DM_11455).
Links Trimethylamine and Betaine. Acetyl phosphate + Trimethylamine + Thioredoxin disulfide + H2O <=> Betaine + Orthophosphate + Thioredoxin (R07228, EC 1.21.4.4). Catalysed by glycine/sarcosine/betaine reductase complex component A: grdA (ACI3DM_13230); glycine/sarcosine/betaine reductase complex component C subunit alpha: grdD (ACI3DM_13220); glycine/sarcosine/betaine reductase complex component C subunit beta: grdC (ACI3DM_13225).
